Methylglyoxal Metabolism in Paenibacillus rhizosphaerae FSL R5 0378
Subsystem of EMBL GEMs Paenibacillus rhizosphaerae FSL R5 0378, a genome-scale metabolic model of Paenibacillus rhizosphaerae FSL R5 0378. It holds 4 reactions and 6 genes.
The model file names no subsystems; reactions are grouped by the subsystem or pathway that their identifiers have in BiGG, VMH, KEGG or MetaCyc, so a group may be only a fragment of its pathway.

- Dihydroxyacetone phosphate => Methylglyoxal + Phosphate in the cytosol. Methylglyoxal synthase (EC 4.2.3.3), encoded by WP_076170123.1 or WP_076172871.1 (can also be spontaneous).
- H+ + Methylglyoxal + NADPH => Acetol + NADP+ in the cytosol. Aldose reductase (methylglyoxal) (EC 1.1.1.-), encoded by WP_076169658.1.
- Reduced glutathione + Methylglyoxal => (R)-S-Lactoylglutathione in the cytosol. Lactoylglutathione lyase (EC 4.4.1.5), encoded by WP_076172708.1.
- H2O + (R)-S-Lactoylglutathione => Reduced glutathione + H+ + D-Lactate in the cytosol. Hydroxyacylglutathione hydrolase (EC 3.1.2.6), encoded by WP_076174885.1 or WP_076176043.1.